A KEGG organism pathway
Organism: Phreatobacter aquaticus (Prokaryotes > Bacteria > Alphaproteobacteria > Phreatobacter)
Derived from the reference map by orthology, which does not show that the pathway is active here.
Only part of this genome's gene assignments is listed here.

## Reaction sequence 1 (genes listed for only part of it)
1) Pyruvate => (R)-2-Methylmalate. Reaction R07399.
2) (R)-2-Methylmalate <=> 2-Methylmaleate. (R)-2-Methylmalate <=> 2-Methylmaleate + H2O (R03896, EC 4.2.1.35). Catalysed by 3-isopropylmalate/(R)-2-methylmalate dehydratase large subunit: leuC (E8L99_02390), leuC (E8L99_14530), E8L99_19870; 3-isopropylmalate/(R)-2-methylmalate dehydratase small subunit: leuD (E8L99_02880), leuD (E8L99_14525), E8L99_19865.
3) 2-Methylmaleate <=> D-erythro-3-Methylmalate. 2-Methylmaleate + H2O <=> D-erythro-3-Methylmalate (R03898, EC 4.2.1.35). Catalysed by 3-isopropylmalate/(R)-2-methylmalate dehydratase large subunit: leuC, E8L99_19870; 3-isopropylmalate/(R)-2-methylmalate dehydratase small subunit: leuD, E8L99_19865.
4) D-erythro-3-Methylmalate <=> 2-Oxobutanoate. 2-Oxobutanoate + CO2 + NADH + H+ <=> D-erythro-3-Methylmalate + NAD+ (R00994, EC 1.1.1.85). Catalysed by 3-isopropylmalate dehydrogenase: leuB (E8L99_03665).

## Further reactions
* Pyruvate => Parapyruvate. Parapyruvate <=> 2 Pyruvate (R00008, EC 4.1.3.17). Catalysed by 4-hydroxy-4-methyl-2-oxoglutarate aldolase: ligK (E8L99_01700), E8L99_03135.
* Pyruvate => (S)-2-Acetolactate. (S)-2-Acetolactate + CO2 <=> 2 Pyruvate (R00226, EC 2.2.1.6). Catalysed by acetolactate synthase I/II/III large subunit: E8L99_02030, E8L99_08340, E8L99_09470, E8L99_10835, E8L99_12250; acetolactate synthase I/III small subunit: ilvN (E8L99_10830).
* Propanoyl-CoA + Glyoxylate <=> L-erythro-3-Methylmalyl-CoA (R00934, EC 4.1.3.24). Catalysed by malyl-CoA/(S)-citramalyl-CoA lyase: E8L99_17855.
* L-erythro-3-Methylmalyl-CoA <=> 2-Methylfumaryl-CoA. L-erythro-3-Methylmalyl-CoA <=> 2-Methylfumaryl-CoA + H2O (R05076, EC 4.2.1.148). Catalysed by 2-methylfumaryl-CoA hydratase: E8L99_10920.
* Itaconate <=> Itaconyl-CoA. ATP + Itaconate + CoA <=> ADP + Orthophosphate + Itaconyl-CoA (R02404, EC 6.2.1.5). Catalysed by succinyl-CoA synthetase alpha subunit: sucD (E8L99_10995).
* Itaconyl-CoA <=> Itaconate. Succinyl-CoA + Itaconate <=> Succinate + Itaconyl-CoA (R02407, EC 2.8.3.-). Catalysed by itaconate CoA-transferase: E8L99_12460.
* (3S)-Citramalyl-CoA <=> Pyruvate. (3S)-Citramalyl-CoA <=> Acetyl-CoA + Pyruvate (R00237, EC 4.1.3.25). Catalysed by malyl-CoA/(S)-citramalyl-CoA lyase: E8L99_17855.
* (S)-2-Methylmalate <=> (3S)-Citramalyl-CoA. Succinyl-CoA + (S)-2-Methylmalate <=> Succinate + (3S)-Citramalyl-CoA (R03154, EC 2.8.3.22). Catalysed by itaconate CoA-transferase: E8L99_12460.

This pathway is C5-Branched dibasic acid metabolism - Phreatobacter aquaticus.
KEGG pathway paqt00660
Class: Metabolism > Carbohydrate metabolism
